Phosphatidylethanolamine biosynthesis in Streptomyces venezuelae

Class: Phospholipid metabolism. Proteins placed by automatic annotation (unreviewed entries).

Sub-pathway: phosphatidylethanolamine from CDP-diacylglycerol
Step 2 of 2: phosphatidylserine decarboxylase (EC 4.1.1.65). Genes: psd (DEJ47_31630, A0A5P2BMQ0)
  a 1,2-diacyl-sn-glycero-3-phospho-L-serine + H(+) = a 1,2-diacyl-sn-glycero-3-phosphoethanolamine + CO2 [RHEA:20828]
